# Protein translocation > peroxisome

Organism: Miscanthus sinensis
Source: MapMan bin assignment (PLAZA 5.0)

Protein translocation > peroxisome > importomer translocation system (38):
Misin01G058400, Misin01G206000, Misin02G190400, Misin02G251900, Misin02G441000, Misin04G029800, Misin04G348900, Misin04G352100, Misin05G097000, Misin06G053200, Misin07G099500, Misin07G222500, Misin07G267900, Misin07G400400, Misin07G419000, Misin08G101900, Misin08G213000, Misin11G213800, Misin11G246200, Misin12G203700, Misin12G228100, Misin12G231500, Misin12G271400, Misin13G151000, Misin13G190100,
Misin14G159200, Misin15G189300, Misin16G092400, Misin16G237900, Misin17G000600, Misin17G253600, Misin18G255500, Misin19G231300, Misin19G231500, Misin19G234200, MisinT008400, MisinT144800, MisinT182300

Protein translocation > peroxisome > PEX19 insertion system (6):
Misin04G149800 Misin07G433600 Misin08G229800 Misin08G016900 Misin03G138600 MisinT162800

Identifier: 23.4
Parent bin: Protein translocation
Child terms with annotated genes: Protein translocation > peroxisome > importomer translocation system (38); Protein translocation > peroxisome > PEX19 insertion system (6)
